Tyrosine metabolism - Bacillus mojavensis
KEGG pathway bmoj00350
Organism: Bacillus mojavensis (Prokaryotes > Bacteria > Bacilli > Bacillus)
Derived from the reference map by orthology, which does not show that the pathway is active here.
Class: Metabolism > Amino acid metabolism

## Reactions
L-Tyrosine <=> 3-(4-Hydroxyphenyl)pyruvate. L-Tyrosine + 2-Oxoglutarate <=> 3-(4-Hydroxyphenyl)pyruvate + L-Glutamate (R00734, EC 2.6.1.1, 2.6.1.9). Catalysed by aspartate aminotransferase: aspB (HC660_21170); histidinol-phosphate aminotransferase: hisC (HC660_21420); aspartate aminotransferase: yhdR (HC660_10170).
L-Tyrosine => 3-(4-Hydroxyphenyl)pyruvate. L-Tyrosine + H2O + Oxygen <=> 3-(4-Hydroxyphenyl)pyruvate + Ammonia + Hydrogen peroxide (R00729, EC 1.4.3.2). Catalysed by L-amino-acid oxidase: yobN (HC660_19330).
Tyramine => 4-Hydroxyphenylacetaldehyde. Tyramine + H2O + Oxygen <=> 4-Hydroxyphenylacetaldehyde + Ammonia + Hydrogen peroxide (R02382, EC 1.4.3.4). Catalysed by monoamine oxidase: yobN.
Succinate semialdehyde => Succinate. Succinate semialdehyde + NAD+ + H2O <=> Succinate + NADH + H+ (R00713, EC 1.2.1.16). Catalysed by succinate-semialdehyde dehydrogenase / glutarate-semialdehyde dehydrogenase: gabD (HC660_04330).
Succinate semialdehyde => Succinate. Succinate semialdehyde + NADP+ + H2O <=> Succinate + NADPH + H+ (R00714, EC 1.2.1.16, 1.2.1.79). Catalysed by succinate-semialdehyde dehydrogenase / glutarate-semialdehyde dehydrogenase: gabD.
Dopamine => 3,4-Dihydroxyphenylacetaldehyde. Dopamine + H2O + Oxygen <=> 3,4-Dihydroxyphenylacetaldehyde + Ammonia + Hydrogen peroxide (R04300, EC 1.4.3.4). Catalysed by monoamine oxidase: yobN.
3-Methoxytyramine => 3-Methoxy-4-hydroxyphenylacetaldehyde. 3-Methoxytyramine + H2O + Oxygen <=> 3-Methoxy-4-hydroxyphenylacetaldehyde + Hydrogen peroxide + Ammonia (R04890, EC 1.4.3.4). Catalysed by monoamine oxidase: yobN.
L-Noradrenaline => 3,4-Dihydroxymandelaldehyde. L-Noradrenaline + H2O + Oxygen <=> 3,4-Dihydroxymandelaldehyde + Ammonia + Hydrogen peroxide (R02532, EC 1.4.3.4). Catalysed by monoamine oxidase: yobN.
L-Normetanephrine => 3-Methoxy-4-hydroxyphenylglycolaldehyde. L-Normetanephrine + H2O + Oxygen <=> 3-Methoxy-4-hydroxyphenylglycolaldehyde + Ammonia + Hydrogen peroxide (R04893, EC 1.4.3.4). Catalysed by monoamine oxidase: yobN.
L-Adrenaline => 3,4-Dihydroxymandelaldehyde. L-Adrenaline + H2O + Oxygen <=> 3,4-Dihydroxymandelaldehyde + Methylamine + Hydrogen peroxide (R02919, EC 1.4.3.4). Catalysed by monoamine oxidase: yobN.
L-Metanephrine => 3-Methoxy-4-hydroxyphenylglycolaldehyde. L-Metanephrine + H2O + Oxygen <=> 3-Methoxy-4-hydroxyphenylglycolaldehyde + Hydrogen peroxide + Methylamine (R04894, EC 1.4.3.4). Catalysed by monoamine oxidase: yobN.
3,4-Dihydroxyphenylethyleneglycol <=> 3,4-Dihydroxymandelaldehyde. 3,4-Dihydroxyphenylethyleneglycol + NAD+ <=> 3,4-Dihydroxymandelaldehyde + NADH + H+ (R04880, EC 1.1.1.1). Catalysed by S-(hydroxymethyl)glutathione dehydrogenase / alcohol dehydrogenase: adhB (HC660_09330).
